Regulon: augustus_masked-scaffold24066-abinit-gene-0.0 targets (part 2 of 3)
Species: Castanea mollissima
Database: PlantRegMap

Genes with the motif in their promoter, continued:
g60308, maker-scaffold02492-augustus-gene-0.23, maker-scaffold14123-snap-gene-0.4, augustus_masked-scaffold06110-abinit-gene-0.2, g46824, g51017, g10017, g66573, g57805, maker-scaffold00933-augustus-gene-0.37, g57243, g26809, g8540, g25729, maker-scaffold03059-augustus-gene-0.22, maker-scaffold03764-augustus-gene-0.7, g62819, g27343, g18680, maker-scaffold02013-snap-gene-0.18, g40368, g10165, g71641, g21014, maker-scaffold04855-snap-gene-0.15,
maker-scaffold04277-augustus-gene-0.8, augustus_masked-scaffold05470-abinit-gene-0.3, maker-scaffold02002-augustus-gene-0.32, g4890, g40628, g48812, maker-scaffold01956-snap-gene-0.39, g69866, g24261, g20456, g4636, g63319, maker-scaffold02255-augustus-gene-0.22, maker-scaffold00729-snap-gene-0.46, g27270, snap_masked-scaffold01373-abinit-gene-0.23, maker-scaffold03978-augustus-gene-0.16, g10081, g65167, g58295, maker-scaffold09547-snap-gene-0.11, g8492, g68261, g21077, g3382,
augustus_masked-scaffold02575-abinit-gene-0.0, maker-scaffold05086-snap-gene-0.16, g38760, g57310, g38513, g25779, g37564, g4820, g20193, augustus_masked-scaffold02246-abinit-gene-0.8, g54875, g47629, g35770, maker-scaffold02288-snap-gene-0.35, g42394, g16429, g5256, maker-scaffold02830-augustus-gene-0.24, g58384, g10306, g5830, augustus_masked-scaffold03941-abinit-gene-0.1, snap_masked-scaffold11377-abinit-gene-0.9, snap_masked-scaffold07897-abinit-gene-0.6, maker-scaffold02675-snap-gene-0.17,
g40970, g18876, g1131, augustus_masked-scaffold09364-abinit-gene-0.1, g48284, augustus_masked-scaffold09181-abinit-gene-0.3, augustus_masked-scaffold04269-abinit-gene-0.4, g3914, g37063, g31302, maker-scaffold01372-augustus-gene-0.34, g20442, g17165, maker-scaffold13569-augustus-gene-0.9, g34364, g25500, g69721, g21962, maker-scaffold00504-augustus-gene-0.19, augustus_masked-scaffold01213-abinit-gene-0.0, g53138, g64639, augustus_masked-scaffold07336-abinit-gene-0.1, g47769, g54371,
g10852, g54201, maker-scaffold00657-snap-gene-0.35, maker-scaffold08797-augustus-gene-0.7, maker-scaffold04594-snap-gene-0.26, augustus_masked-scaffold07786-abinit-gene-0.3, g17055, g31748, maker-scaffold00671-augustus-gene-0.32, maker-scaffold01896-augustus-gene-0.20, g9544, g55237, maker-scaffold01517-augustus-gene-0.25, g75478, g8283, snap_masked-scaffold00132-abinit-gene-0.31, g32954, g51047, g43177, g1879, maker-scaffold17191-augustus-gene-0.2, augustus_masked-scaffold07558-abinit-gene-0.1, g63758, g65945, g1635,
augustus_masked-scaffold20672-abinit-gene-0.0, g51490, maker-scaffold01601-snap-gene-0.37, g10101, maker-scaffold01183-snap-gene-0.45, g48859, g4369, augustus_masked-scaffold26385-abinit-gene-0.0, g43241, g25718, g13995, g16543, augustus_masked-scaffold04365-abinit-gene-0.0, g32806, maker-scaffold01678-augustus-gene-0.29, maker-scaffold01190-snap-gene-0.34, maker-scaffold00501-augustus-gene-0.39, maker-scaffold10482-snap-gene-0.4, g21936, g8067, augustus_masked-scaffold07955-abinit-gene-0.1, augustus_masked-scaffold07093-abinit-gene-0.3, maker-scaffold03369-snap-gene-0.30, maker-scaffold04635-snap-gene-0.20, g68772,
maker-scaffold11269-snap-gene-0.6, augustus_masked-scaffold03151-abinit-gene-0.0, g63058, g52806, g18463, g34411, g60552, maker-scaffold04859-augustus-gene-0.18, maker-scaffold01032-snap-gene-0.32, g39057, g51954, g44608, g67778, g19715, g19789, maker-scaffold08163-augustus-gene-0.11, g71313, g38869, maker-scaffold05694-augustus-gene-0.18, g34373, g4087, g9270, augustus_masked-scaffold04112-abinit-gene-0.0, maker-scaffold14675-snap-gene-0.6, g28479,
g37215, g63541, maker-scaffold07423-augustus-gene-0.3, maker-scaffold00052-snap-gene-1.60, g36653, g54933, g17259, g5780, g54696, g25645, g10077, snap_masked-scaffold08561-abinit-gene-0.6, g51249, g39484, g58286, g32306, g12258, g71911, maker-scaffold18490-snap-gene-0.4, g14063, g3572, g50426, g13213, maker-scaffold13215-snap-gene-0.8, g40924,
g468, augustus_masked-scaffold02135-abinit-gene-0.2, snap_masked-scaffold06377-abinit-gene-0.13, maker-scaffold00188-snap-gene-0.40, maker-scaffold24211-augustus-gene-0.4, maker-scaffold00819-augustus-gene-0.46, g69128, g46207, g30994, g65100, maker-scaffold01469-augustus-gene-0.28, g46749, g46922, augustus_masked-scaffold27982-abinit-gene-0.0, g53070, maker-scaffold02330-augustus-gene-0.13, maker-scaffold12842-augustus-gene-0.6, g18015, g74593, g34935, augustus_masked-scaffold04112-abinit-gene-0.6, g65244, g3666, maker-scaffold00988-snap-gene-0.41, maker-scaffold05551-augustus-gene-0.12,
g20271, maker-scaffold00476-augustus-gene-0.35, maker-scaffold03563-snap-gene-0.29, g56266, augustus_masked-scaffold00395-abinit-gene-1.1, maker-scaffold00931-snap-gene-0.43, augustus_masked-scaffold06244-abinit-gene-0.1, snap_masked-scaffold12023-abinit-gene-0.5, g24353, g40007, g8939, snap_masked-scaffold04156-abinit-gene-0.9, maker-scaffold03458-augustus-gene-0.15, g45231, maker-scaffold01011-snap-gene-0.44, g19914, g47958, g73984, snap_masked-scaffold01132-abinit-gene-0.19, maker-scaffold00645-snap-gene-0.41, maker-scaffold05099-snap-gene-0.17, g14622, augustus_masked-scaffold00265-abinit-gene-0.12, g42547, g27821,
g66708, g28987, g8061, g16641, maker-scaffold05823-augustus-gene-0.12, g43718, g57701, maker-scaffold01209-augustus-gene-0.36, maker-scaffold03277-snap-gene-0.24, maker-scaffold18791-snap-gene-0.2, maker-scaffold00978-snap-gene-0.46, g12166, g43448, augustus_masked-scaffold09181-abinit-gene-0.1, maker-scaffold00262-augustus-gene-0.24, augustus_masked-scaffold00193-abinit-gene-1.0, g44142, g42683, g28981, maker-scaffold03717-augustus-gene-0.16, g64050, snap_masked-scaffold05999-abinit-gene-0.10, g52962, g62988, maker-scaffold16498-augustus-gene-0.2,
g57280, g1841, g57976, maker-scaffold05170-snap-gene-0.12, g20799, g70395, maker-scaffold03191-snap-gene-0.20, g5155, g33474, augustus_masked-scaffold00111-abinit-gene-1.1, g59250, g62024, augustus_masked-scaffold00522-abinit-gene-0.5, g7487, snap_masked-scaffold05120-abinit-gene-0.11, maker-scaffold05367-augustus-gene-0.12, g46221, g72350, g45125, maker-scaffold03749-augustus-gene-0.14, g16328, maker-scaffold06518-snap-gene-0.9, maker-scaffold15741-snap-gene-0.3, augustus_masked-scaffold02857-abinit-gene-0.2, maker-scaffold00133-snap-gene-0.44,
maker-scaffold01142-snap-gene-0.32, g9970, g27307, g65335, maker-scaffold00861-augustus-gene-0.23, g33029, g71811, maker-scaffold02117-snap-gene-0.39, g50595, snap_masked-scaffold06432-abinit-gene-0.7, g18031, g13395, g42160, g35804, g12331, g48599, g61835, maker-scaffold01868-augustus-gene-0.12, g18182, g32347, maker-scaffold01300-snap-gene-0.26, g33665, g43445, augustus_masked-scaffold00215-abinit-gene-1.5, maker-scaffold00488-augustus-gene-0.26,
g65293, snap_masked-scaffold24000-abinit-gene-0.1, g1985, augustus_masked-scaffold01016-abinit-gene-0.7, maker-scaffold00124-snap-gene-0.32, maker-scaffold05779-augustus-gene-0.4, g24075, g10591, g12996, g54178, g60006, g29411, g20532, g26189, g44717, g40964, g33427, g73444, maker-scaffold02312-snap-gene-0.26, maker-scaffold03160-augustus-gene-0.23, maker-scaffold02730-snap-gene-0.34, g55346, g48754, g65429, g39408,
augustus_masked-scaffold04543-abinit-gene-0.6, g40656, g49091, g37478, g53143, g65264, augustus_masked-scaffold01582-abinit-gene-0.13, maker-scaffold00261-snap-gene-1.36, maker-scaffold02601-snap-gene-0.25, g15147, g15181, maker-scaffold12950-augustus-gene-0.8, g39589, g24459, maker-scaffold01452-augustus-gene-0.32, g4436, g56930, maker-scaffold00694-snap-gene-0.65, g21618, g29677, augustus_masked-scaffold00897-abinit-gene-0.2, g30989, g42137, snap_masked-scaffold00214-abinit-gene-0.23, g52874,
g48855, g41474, maker-scaffold07711-augustus-gene-0.5, g3168, g56661, g20075, g73645, g22030, g60298, maker-scaffold07748-snap-gene-0.17, g14653, maker-scaffold05524-augustus-gene-0.20, g42735, g50753, g23845, g40882, augustus_masked-scaffold13174-abinit-gene-0.3, g23613, maker-scaffold02210-snap-gene-0.28, maker-scaffold01192-snap-gene-0.21, snap_masked-scaffold06527-abinit-gene-0.10, maker-scaffold05963-snap-gene-0.6, maker-scaffold06890-snap-gene-0.9, g61225, g25637,
g25535, g43118, maker-scaffold13879-snap-gene-0.5, maker-scaffold05481-snap-gene-0.16, maker-scaffold02012-snap-gene-0.13, augustus_masked-scaffold10690-abinit-gene-0.2, g44856, g40331, augustus_masked-scaffold22467-abinit-gene-0.1, augustus_masked-scaffold26508-abinit-gene-0.0, maker-scaffold01414-snap-gene-0.33, augustus_masked-scaffold00929-abinit-gene-0.4, maker-scaffold02560-augustus-gene-0.19, g17863, maker-scaffold00868-augustus-gene-0.28, augustus_masked-scaffold03793-abinit-gene-0.0, g25790, g45426, g71772, g22835, g56110, maker-scaffold01267-snap-gene-0.34, g30125, g66782, maker-scaffold01338-snap-gene-0.40,
maker-scaffold00894-snap-gene-0.39, maker-scaffold02052-snap-gene-0.26, augustus_masked-scaffold03524-abinit-gene-0.8, augustus_masked-scaffold03753-abinit-gene-0.9, g1188, g62317, g43455, maker-scaffold04086-snap-gene-0.24, g54757, maker-scaffold00564-snap-gene-0.31, g17431, g58634, augustus_masked-scaffold04844-abinit-gene-0.3, maker-scaffold05199-augustus-gene-0.20, augustus_masked-scaffold02569-abinit-gene-0.1, g33676, g25019, g39952, augustus_masked-scaffold11357-abinit-gene-0.0, g35472, g13601, g48005, g41609, g48371, g42933,
g32804, g17140, maker-scaffold05894-snap-gene-0.11, g61700, g49157, g47020, maker-scaffold18006-snap-gene-0.6, maker-scaffold09044-augustus-gene-0.7, g56224, maker-scaffold10910-augustus-gene-0.4, g58993, g28802, maker-scaffold02211-augustus-gene-0.31, maker-scaffold00013-augustus-gene-1.47, maker-scaffold07904-snap-gene-0.11, g37030, g43870, maker-scaffold01039-snap-gene-0.37, augustus_masked-scaffold02544-abinit-gene-0.0, maker-scaffold03666-snap-gene-0.17, g44100, augustus_masked-scaffold09223-abinit-gene-0.2, g38969, g55210, augustus_masked-scaffold16374-abinit-gene-0.0,
augustus_masked-scaffold15235-abinit-gene-0.0, g42955, maker-scaffold01143-augustus-gene-0.38, maker-scaffold17786-snap-gene-0.7, g47436, g19339, maker-scaffold04695-augustus-gene-0.15, g78734, maker-scaffold18217-augustus-gene-0.4, g28868, g68685, augustus_masked-scaffold21296-abinit-gene-0.0, g65767, maker-scaffold07993-snap-gene-0.12, maker-scaffold14048-augustus-gene-0.2, maker-scaffold21048-augustus-gene-0.4, g4533, g55589, augustus_masked-scaffold01202-abinit-gene-0.9, g47559, g55849, augustus_masked-scaffold02469-abinit-gene-0.7, g43185, g13292, g20583,
g36489, augustus_masked-scaffold03244-abinit-gene-0.3, maker-scaffold03220-snap-gene-0.28, maker-scaffold02598-snap-gene-0.20, maker-scaffold00831-snap-gene-0.34, maker-scaffold00116-augustus-gene-1.25, g36225, g44447, g21707, g46170, snap_masked-scaffold13190-abinit-gene-0.2, g8619, g38081, g21449, maker-scaffold05544-snap-gene-0.12, g22130, g31023, g35552, maker-scaffold01646-augustus-gene-0.31, g65127, g18237, augustus_masked-scaffold00737-abinit-gene-0.14, maker-scaffold15138-augustus-gene-0.3, maker-scaffold02624-augustus-gene-0.16, g28561,
g11762, augustus_masked-scaffold02416-abinit-gene-0.6, maker-scaffold05408-augustus-gene-0.14, g100, g58866, g32795, g53446, maker-scaffold00103-snap-gene-1.35, augustus_masked-scaffold10670-abinit-gene-0.3, g29396, maker-scaffold00186-augustus-gene-0.36, g9630, g64048, augustus_masked-scaffold00460-abinit-gene-1.6, snap_masked-scaffold00405-abinit-gene-1.6, maker-scaffold01787-snap-gene-0.22, maker-scaffold13872-snap-gene-0.7, snap_masked-scaffold00508-abinit-gene-0.17, g43651, maker-scaffold09780-augustus-gene-0.7, maker-scaffold01534-snap-gene-0.20, g61286, maker-scaffold00632-augustus-gene-0.49, maker-scaffold00033-snap-gene-1.40, g42383,
g29095, g33601, g793, maker-scaffold05348-snap-gene-0.12, snap_masked-scaffold00564-abinit-gene-0.19, g60784, maker-scaffold00040-augustus-gene-0.43, g6698, g48771, g2183, augustus_masked-scaffold26219-abinit-gene-0.0, g14175, maker-scaffold03148-augustus-gene-0.21, augustus_masked-scaffold01582-abinit-gene-0.11, g23695, augustus_masked-scaffold05451-abinit-gene-0.7, g42218, g50228, augustus_masked-scaffold07920-abinit-gene-0.0, augustus_masked-scaffold00870-abinit-gene-0.7, g12615, augustus_masked-scaffold03125-abinit-gene-0.5, g32321, g60060, g40860,
augustus_masked-scaffold17875-abinit-gene-0.0, maker-scaffold06327-augustus-gene-0.9, g66434, g30018, g808, g21213, g26529, g7118, g5820, maker-scaffold00042-augustus-gene-2.17, g4226, g4318, maker-scaffold08192-snap-gene-0.15, augustus_masked-scaffold00047-abinit-gene-0.2, maker-scaffold04295-augustus-gene-0.17, maker-scaffold00172-snap-gene-1.41, maker-scaffold10091-augustus-gene-0.5, augustus_masked-scaffold02957-abinit-gene-0.2, maker-scaffold01675-snap-gene-0.18, g69124, maker-scaffold02757-augustus-gene-0.15, maker-scaffold18713-snap-gene-0.3, g46417, g49191, augustus_masked-scaffold08211-abinit-gene-0.6,
g48283, maker-scaffold05952-augustus-gene-0.13, g1304, g26557, g77625, g38688, g28642, g57264, snap_masked-scaffold00470-abinit-gene-0.34, maker-scaffold02463-snap-gene-0.34, augustus_masked-scaffold10654-abinit-gene-0.0, augustus_masked-scaffold03493-abinit-gene-0.0, snap_masked-scaffold19348-abinit-gene-0.3, maker-scaffold06757-snap-gene-0.9, g28252, g34644, augustus_masked-scaffold04195-abinit-gene-0.1, g36818, g50790, snap_masked-scaffold08830-abinit-gene-0.5, snap_masked-scaffold00425-abinit-gene-0.36, maker-scaffold05344-augustus-gene-0.14, maker-scaffold04382-augustus-gene-0.16, g17707, g9117,
g63001, augustus_masked-scaffold27352-abinit-gene-0.0, augustus_masked-scaffold03599-abinit-gene-0.6, g13176, maker-scaffold03811-snap-gene-0.24, g45004, maker-scaffold01048-snap-gene-0.31, g59434, g632, maker-scaffold13781-augustus-gene-0.6, g30554, g33661, augustus_masked-scaffold00114-abinit-gene-0.0, g49237, g19292, g33152, maker-scaffold01553-augustus-gene-0.29, g14939, maker-scaffold00634-snap-gene-0.47, maker-scaffold00522-augustus-gene-1.11, maker-scaffold00594-augustus-gene-0.43, g14478, g24708, maker-scaffold05313-augustus-gene-0.14, g68994,
g28585, g10230, maker-scaffold01638-augustus-gene-0.33, g39515, g41585, maker-scaffold03667-snap-gene-0.17, g8520, g60972, g15661, g26825, maker-scaffold01466-snap-gene-0.34, g32022, augustus_masked-scaffold16270-abinit-gene-0.0, g34751, g24034, augustus_masked-scaffold19502-abinit-gene-0.0, g8221, g18073, g68170, g16113, g38173, g71730, g47551, g26775, maker-scaffold02651-snap-gene-0.26,
augustus_masked-scaffold00939-abinit-gene-0.7, maker-scaffold18687-augustus-gene-0.2, g37370, g63672, maker-scaffold16586-augustus-gene-0.5, g9747, maker-scaffold00582-augustus-gene-0.62, g76507, g45886, maker-scaffold10446-augustus-gene-0.12, g27999, maker-scaffold12185-snap-gene-0.7, augustus_masked-scaffold09920-abinit-gene-0.2, g3667, g8816, g41010, maker-scaffold08831-augustus-gene-0.6, maker-scaffold03721-snap-gene-0.34, g43865, g37491, maker-scaffold10436-snap-gene-0.8, g77533, g25349, g20713, maker-scaffold04870-augustus-gene-0.13,
g26289, maker-scaffold09625-snap-gene-0.10, g39828, maker-scaffold27319-augustus-gene-0.4, maker-scaffold07377-snap-gene-0.16, g38092, g55975, maker-scaffold00073-snap-gene-1.46, augustus_masked-scaffold14588-abinit-gene-0.1, snap_masked-scaffold05658-abinit-gene-0.4, g34033, g12515, g50973, g18098, g30249, maker-scaffold04205-snap-gene-0.15, maker-scaffold05224-augustus-gene-0.17, maker-scaffold06980-augustus-gene-0.6, augustus_masked-scaffold00625-abinit-gene-0.13, g57205, g36328, g40770, maker-scaffold03473-snap-gene-0.22, g6375, g26727,
g13934, maker-scaffold14899-snap-gene-0.12, g9913, g56350, maker-scaffold00320-augustus-gene-0.37, g67433, g59575, augustus_masked-scaffold01047-abinit-gene-0.6, g67941, augustus_masked-scaffold05476-abinit-gene-0.2, g26615, maker-scaffold13577-snap-gene-0.9, g22904, g72313, augustus_masked-scaffold01733-abinit-gene-0.4, maker-scaffold05200-augustus-gene-0.12, g60386, g17133, g9805, g4760, g24271, g41708, g38442, maker-scaffold38284-augustus-gene-0.6, augustus_masked-scaffold06344-abinit-gene-0.1,
maker-scaffold12765-augustus-gene-0.11, g52674, maker-scaffold10005-augustus-gene-0.5, g26737, g5646, maker-scaffold06182-snap-gene-0.9, g64410, augustus_masked-scaffold10741-abinit-gene-0.2, maker-scaffold07526-snap-gene-0.15, g27279, g3029, g23423, g5035, g55349, g22192, g50342, maker-scaffold28965-snap-gene-0.4, maker-scaffold06699-snap-gene-0.10, snap_masked-scaffold30150-abinit-gene-0.1, maker-scaffold00087-augustus-gene-0.43, maker-scaffold06300-augustus-gene-0.20, g36102, g5013, maker-scaffold04762-augustus-gene-0.18, g40825,
g46768, maker-scaffold00369-snap-gene-1.12, g72973, g2055, g49287, g45399, maker-scaffold00446-snap-gene-0.34, g43631, g13348, g63442, g32016, maker-scaffold00937-snap-gene-0.31, maker-scaffold16496-snap-gene-0.2, g6689, g14414, augustus_masked-scaffold02314-abinit-gene-0.7, g54130, g21896, g50717, g27116, g68510, g1232, g45187, g6440, g51011,
g64395, g12922, maker-scaffold00369-snap-gene-0.30, augustus_masked-scaffold08620-abinit-gene-0.1, g3422, maker-scaffold09905-augustus-gene-0.4, augustus_masked-scaffold01303-abinit-gene-0.6, g27996, g51519, g37690, g1381, maker-scaffold14294-augustus-gene-0.5, augustus_masked-scaffold10367-abinit-gene-0.0, g25144, maker-scaffold00489-snap-gene-1.13, augustus_masked-scaffold00065-abinit-gene-1.2, g43325, snap_masked-scaffold10655-abinit-gene-0.6, g12719, snap_masked-scaffold02125-abinit-gene-0.10, augustus_masked-scaffold00275-abinit-gene-1.2, g54008, augustus_masked-scaffold07322-abinit-gene-0.4, g43269, g13509,
maker-scaffold10211-snap-gene-0.10, maker-scaffold01271-snap-gene-0.49, maker-scaffold01802-snap-gene-0.32, g59333, maker-scaffold15671-snap-gene-0.4, g55591, g15332, g18995, maker-scaffold05532-augustus-gene-0.12, augustus_masked-scaffold03618-abinit-gene-0.1, g7075, g23498, g61635, g67499, maker-scaffold00016-augustus-gene-0.27, g45739, g53140, augustus_masked-scaffold09093-abinit-gene-0.5, g62752, g57583, g67675, g42195, g7470, g47032, g68069,
g27650, g3838, augustus_masked-scaffold03860-abinit-gene-0.2, g18004, maker-scaffold02881-augustus-gene-0.24, augustus_masked-scaffold08444-abinit-gene-0.2, g22377, g7595, g1120, g76916, g47383, augustus_masked-scaffold18378-abinit-gene-0.1, g40611, maker-scaffold27085-augustus-gene-0.3, maker-scaffold01106-augustus-gene-0.43, g25252, maker-scaffold06818-snap-gene-0.9, maker-scaffold05632-augustus-gene-0.14, g6226, g12020, g53548, maker-scaffold03398-augustus-gene-0.23, g24587, g25949, g37400,
g70962, g55732, g14730, maker-scaffold02380-augustus-gene-0.30, g72986, g47317, g26073, maker-scaffold06104-snap-gene-0.16, g10413, augustus_masked-scaffold02037-abinit-gene-0.3, maker-scaffold00702-augustus-gene-0.38, maker-scaffold04676-snap-gene-0.15, g62672, g26281, snap_masked-scaffold02187-abinit-gene-0.17, maker-scaffold01898-snap-gene-0.33, maker-scaffold04654-augustus-gene-0.18, g47124, g67100, g39933, g18425, g64172, g75642, augustus_masked-scaffold00436-abinit-gene-0.4, snap_masked-scaffold00131-abinit-gene-0.34,
g38588, augustus_masked-scaffold03319-abinit-gene-0.1, g17883, g5989, g4230, maker-scaffold11277-augustus-gene-0.5, g29334, maker-scaffold07641-augustus-gene-0.12, augustus_masked-scaffold02054-abinit-gene-0.9, maker-scaffold18112-snap-gene-0.7, g9216, augustus_masked-scaffold09481-abinit-gene-0.0, g5084, maker-scaffold05880-snap-gene-0.11, g25686, g12270, g3546, g60483, g6770, g35519, g67705, maker-scaffold05671-augustus-gene-0.14, g6315, augustus_masked-scaffold11175-abinit-gene-0.1, augustus_masked-scaffold00666-abinit-gene-0.2,
g29874, g14976, g23044, maker-scaffold05881-augustus-gene-0.8, maker-scaffold10102-snap-gene-0.9, maker-scaffold05918-snap-gene-0.15, g41634, augustus_masked-scaffold06371-abinit-gene-0.5, maker-scaffold00151-snap-gene-0.46, g58685, g46729, g25485, augustus_masked-scaffold00009-abinit-gene-1.2, g19940, maker-scaffold07383-snap-gene-0.8, maker-scaffold05746-augustus-gene-0.11, snap_masked-scaffold03209-abinit-gene-0.6, g41700, g77351, g45072, g18077, g2536, maker-scaffold13681-snap-gene-0.10, g44042, maker-scaffold04286-augustus-gene-0.19,
maker-scaffold01611-snap-gene-0.35, g3773, g32020, g47242, maker-scaffold03931-snap-gene-0.16, g10498, g68547, g75467, g71801, g57298, g30000, g55158, g14760, g58398, maker-scaffold00493-snap-gene-0.32, g20175, maker-scaffold08225-augustus-gene-0.9, maker-scaffold24060-snap-gene-0.4, g37157, maker-scaffold11601-augustus-gene-0.6, g30435, g3393, maker-scaffold01965-snap-gene-0.31, g10936, maker-scaffold05193-snap-gene-0.24,
augustus_masked-scaffold30808-abinit-gene-0.0, maker-scaffold02858-augustus-gene-0.14, maker-scaffold05820-snap-gene-0.14, maker-scaffold12053-augustus-gene-0.7, g57388, maker-scaffold05273-snap-gene-0.23, maker-scaffold03203-snap-gene-0.20, g18632, augustus_masked-scaffold00618-abinit-gene-0.3, g74508, maker-scaffold07772-augustus-gene-0.7, g51980, augustus_masked-scaffold16516-abinit-gene-0.1, g32495, snap_masked-scaffold04596-abinit-gene-0.13, g55360, augustus_masked-scaffold07665-abinit-gene-0.3, g42341, g26793, maker-scaffold00382-snap-gene-0.33, maker-scaffold00467-snap-gene-0.37, g23770, g7958, g11628, g8753,
g62711, snap_masked-scaffold05700-abinit-gene-0.15, g40174, g7720, g18745, augustus_masked-scaffold05238-abinit-gene-0.0, g55618, maker-scaffold00004-snap-gene-1.40, g61025, maker-scaffold02829-snap-gene-0.27, g21703, maker-scaffold03009-snap-gene-0.16, g14546, maker-scaffold01577-augustus-gene-0.29, g30833, maker-scaffold01915-snap-gene-0.31, g56313, maker-scaffold02654-snap-gene-0.40, augustus_masked-scaffold06056-abinit-gene-0.3, augustus_masked-scaffold01727-abinit-gene-0.9, g18175, maker-scaffold22835-augustus-gene-0.2, maker-scaffold08819-snap-gene-0.11, augustus_masked-scaffold00765-abinit-gene-0.3, g32782,
g15058, augustus_masked-scaffold01028-abinit-gene-0.22, g31337, g36445, augustus_masked-scaffold00359-abinit-gene-0.0, g22294, g74043, g11144, g61539, g34519, g20053, augustus_masked-scaffold15222-abinit-gene-0.0, g34065, g49583, g53697, maker-scaffold00538-augustus-gene-0.37, augustus_masked-scaffold03876-abinit-gene-0.7, g37980, maker-scaffold00669-augustus-gene-0.36, g67220, g1459, augustus_masked-scaffold00136-abinit-gene-1.8, g21011, g5393, g15618,
g48655, g22071, maker-scaffold01681-snap-gene-0.23, g49271, g7354, g69741, g2654, g63231, maker-scaffold00558-snap-gene-0.37, g53040, g46007, g27745, g17984, maker-scaffold13522-snap-gene-0.4, g7327, g47081, maker-scaffold11363-snap-gene-0.11, maker-scaffold15087-augustus-gene-0.7, g58165, maker-scaffold01696-snap-gene-0.40, g52742, g63740, g57278, augustus_masked-scaffold37485-abinit-gene-0.0, g53759,
maker-scaffold00149-augustus-gene-1.32, g34456, g1054, maker-scaffold05038-snap-gene-0.14, maker-scaffold06980-snap-gene-0.7, g56619, g76218, g36154, g26875, g13119, g4616, maker-scaffold12855-augustus-gene-0.4, g55260, g69056, g37990, g40932, maker-scaffold16597-snap-gene-0.5, g32024, maker-scaffold01397-augustus-gene-0.40, g37464, g23190, maker-scaffold02333-augustus-gene-0.17, g7771, g30840, g76341,
g32940, g50644, g49888, g78833, maker-scaffold00959-augustus-gene-0.44, g16970, g35078, augustus_masked-scaffold01491-abinit-gene-0.5, g49026, g1864, g52903, g70655, g49638, snap_masked-scaffold00003-abinit-gene-2.14, g51650, g45829, augustus_masked-scaffold13626-abinit-gene-0.1, g26445, maker-scaffold00072-snap-gene-0.25, g22354, g26133, g9810, maker-scaffold00522-snap-gene-0.42, g68902, maker-scaffold15340-snap-gene-0.7
